Galactose metabolism - Corynebacterium macclintockiae
KEGG pathway cmal00052
Organism: Corynebacterium macclintockiae (Prokaryotes > Bacteria > Actinomycetota > Corynebacterium)
Projected from a reference pathway through KEGG orthologs, so not all of it need apply to this organism.
Only part of this genome's gene assignments is listed here.
Class: Metabolism > Carbohydrate metabolism

## Galactose degradation, Leloir pathway, galactose => alpha-D-glucose-1P (module M00632, partly present)
1. D-Galactose => alpha-D-Galactose. Reaction R10619.
2. alpha-D-Galactose => alpha-D-Galactose 1-phosphate. ATP + alpha-D-Galactose <=> ADP + alpha-D-Galactose 1-phosphate (R01092, EC 2.7.1.6). Catalysed by galactokinase: galK (ACMX9P_09150).
3. alpha-D-Galactose 1-phosphate + UDP-glucose <=> UDP-alpha-D-galactose + D-Glucose 1-phosphate. Reaction R00955.
4. UDP-alpha-D-galactose <=> UDP-glucose. UDP-glucose <=> UDP-alpha-D-galactose (R00291, EC 5.1.3.2). Catalysed by UDP-glucose 4-epimerase: galE (ACMX9P_04955).

## Further reactions
D-Tagatose 6-phosphate <=> D-Tagatose 1,6-bisphosphate. D-Tagatose 6-phosphate + ATP <=> D-Tagatose 1,6-bisphosphate + ADP (R03236, EC 2.7.1.11). Catalysed by ATP-dependent phosphofructokinase / diphosphate-dependent phosphofructokinase: ACMX9P_04020.
D-Glucose 1-phosphate <=> alpha-D-Glucose 6-phosphate (R00959, EC 5.4.2.2). Catalysed by phosphoglucomutase: pgm (ACMX9P_08280).

## Modules complete in this genome
UDP-Gal biosynthesis, Gal => UDP-Gal (M00554)
UDP-Galf biosynthesis, UDP-Glc => UDP-Galf (M01004)
